Pathway: Nucleotide excision repair - Hwangdonia lutea
KEGG pathway hws03420
Organism: Hwangdonia lutea (Prokaryotes > Bacteria > Bacteroidota > Hwangdonia)
Derived from the reference map by orthology, which does not show that the pathway is active here.
Only part of this genome's gene assignments is listed here.
Class: Genetic Information Processing > Replication and repair

Genes
- ligA (RNZ46_16855): NAD-dependent DNA ligase LigA [K01972; EC 6.5.1.2]
- polA (RNZ46_08610): DNA polymerase I [K02335; EC 2.7.7.7]
- RNZ46_00605: 3'-5' exonuclease [K03657; EC 5.6.2.4]
- uvrA (RNZ46_15510): excinuclease ABC subunit UvrA [K03701]
- uvrA (RNZ46_15820): excinuclease ABC subunit UvrA [K03701]
- uvrB (RNZ46_01410): excinuclease ABC subunit UvrB [K03702]
- uvrC (RNZ46_05545): excinuclease ABC subunit UvrC [K03703]
- mfd (RNZ46_05960): transcription-repair coupling factor [K03723; EC 5.6.2.4]
